LPS lipid A biosynthesis in Paroceanicella profunda

Class: Bacterial outer membrane biogenesis. Proteins placed by automatic annotation (unreviewed entries).

Member: glucosamine-1-phosphate N-acetyltransferase (EC 2.3.1.157); UDP-N-acetylglucosamine diphosphorylase (EC 2.7.7.23). Genes: glmU (FDP22_10850, A0A5B8FZU7)
  alpha-D-glucosamine 1-phosphate + acetyl-CoA = N-acetyl-alpha-D-glucosamine 1-phosphate + CoA + H(+) [RHEA:13725]
  N-acetyl-alpha-D-glucosamine 1-phosphate + UTP + H(+) = UDP-N-acetyl-alpha-D-glucosamine + diphosphate [RHEA:13509]
Member: UDP-3-O-(3-hydroxymyristoyl)glucosamine N-acyltransferase (EC 2.3.1.191). Genes: lpxD (FDP22_14685, A0A5B8FHW0)
  a UDP-3-O-[(3R)-3-hydroxyacyl]-alpha-D-glucosamine + a (3R)-hydroxyacyl-[ACP] = a UDP-2-N,3-O-bis[(3R)-3-hydroxyacyl]-alpha-D-glucosamine + holo-[ACP] + H(+) [RHEA:53836]
Member: lipid-A-disaccharide synthase (EC 2.4.1.182). Genes: lpxB (FDP22_13705, A0A5B8FHY7)
  a lipid X + a UDP-2-N,3-O-bis[(3R)-3-hydroxyacyl]-alpha-D-glucosamine = a lipid A disaccharide + UDP + H(+) [RHEA:67828]
